L-tryptophan biosynthesis in Bacillus infantis NRRL B-14911

Class: Amino-acid biosynthesis. Proteins placed by automatic annotation (unreviewed entries).

Sub-pathway: L-tryptophan from chorismate
Step 1 of 5: anthranilate synthase (EC 4.1.3.27). Genes: trpE (N288_15630, U5LC39)
  chorismate + L-glutamine = anthranilate + pyruvate + L-glutamate + H(+) [RHEA:21732]
Step 2 of 5: anthranilate phosphoribosyltransferase (EC 2.4.2.18). Genes: trpD (N288_15620, U5LC72)
  N-(5-phospho-beta-D-ribosyl)anthranilate + diphosphate = 5-phospho-alpha-D-ribose 1-diphosphate + anthranilate [RHEA:11768]
Step 3 of 5: phosphoribosylanthranilate isomerase (EC 5.3.1.24). Genes: trpF (N288_15610, U5LE81)
  N-(5-phospho-beta-D-ribosyl)anthranilate = 1-(2-carboxyphenylamino)-1-deoxy-D-ribulose 5-phosphate [RHEA:21540]
Step 4 of 5: indole-3-glycerol-phosphate synthase (EC 4.1.1.48). Genes: trpC (N288_15615, U5LEI9)
  1-(2-carboxyphenylamino)-1-deoxy-D-ribulose 5-phosphate + H(+) = (1S,2R)-1-C-(indol-3-yl)glycerol 3-phosphate + CO2 + H2O [RHEA:23476]
Step 5 of 5: tryptophan synthase (EC 4.2.1.20). Genes: trpA (N288_15600, U5LAY9), trpB (N288_15605, U5LC34)
  (1S,2R)-1-C-(indol-3-yl)glycerol 3-phosphate + L-serine = D-glyceraldehyde 3-phosphate + L-tryptophan + H2O [RHEA:10532]
